Riboflavin/FAD biosynthesis in Neoasaia chiangmaiensis NBRC 101099

Genome GCF_002005465.1 (Alphaproteobacteria); 8 of 12 orthologous groups present.

- ribA, GTP cyclohydrolase II (COG0807; EC 3.5.4.25): A0U93_RS10700 (WP_077807334.1, 434 aa)
- ArfB, 2-amino-5-formylamino-6-ribosylaminopyrimidin-4-one 5'-monophosphate deformylase (COG1402; EC 3.5.1.102): A0U93_RS12385 (WP_077807613.1, 266 aa)
- RibD1, Diaminohydroxyphosphoribosylaminopyrimidine deaminase (COG0117; EC 3.5.4.26): A0U93_RS10710 (WP_245824823.1, 357 aa)
- RibD2, 5-amino-6-(5-phosphoribosylamino)uracil reductase (COG1985; EC 1.1.1.193): A0U93_RS00145 (WP_077805586.1, 243 aa), A0U93_RS00450 (WP_147151241.1, 240 aa), A0U93_RS10710 (WP_245824823.1, 357 aa)
- RibB, 3,4-dihydroxy-2-butanone 4-phosphate synthase (COG0108; EC 4.1.99.12): A0U93_RS10700 (WP_077807334.1, 434 aa)
- RibE, 6,7-dimethyl-8-ribityllumazine synthase (COG0054; EC 2.5.1.78): A0U93_RS10695 (WP_077807333.1, 159 aa)
- RibC, Riboflavin synthase (COG0307; EC 2.5.1.9): A0U93_RS10705 (WP_077807335.1, 203 aa)
- RibF1, FAD synthase (COG0196; EC 2.7.7.2): A0U93_RS08020 (WP_077806883.1, 309 aa)
Not found in this genome: gch3 (COG2429), RibCA (COG1731), RifK (COG1339), RibL (COG0615)
